Organism: Bradyrhizobium oligotrophicum S58. Proteins placed by automatic annotation (unreviewed entries).

Sub-pathway: N-formimidoyl-L-glutamate from L-histidine
Step 1 of 3: histidine ammonia-lyase (EC 4.3.1.3). Genes: hutH (S58_59320, M4ZDR5)
  L-histidine = trans-urocanate + NH4(+) [RHEA:21232]
Step 2 of 3: urocanate hydratase (EC 4.2.1.49). Genes: hutU (S58_59310, M4ZDK7)
  4-imidazolone-5-propanoate = trans-urocanate + H2O [RHEA:13101]
Step 3 of 3: imidazolonepropionase (EC 3.5.2.7). Genes: hutI (S58_59330, M4ZZI3)
  4-imidazolone-5-propanoate + H2O = N-formimidoyl-L-glutamate [RHEA:23660]

Pathway: L-histidine degradation into L-glutamate (amino-acid degradation) in Bradyrhizobium oligotrophicum S58.
